# Carbon fixation pathways in prokaryotes - Asaia bogorensis
KEGG pathway abg00720
Organism: Asaia bogorensis (Prokaryotes > Bacteria > Alphaproteobacteria > Asaia)
Derived from the reference map by orthology, which does not show that the pathway is active here.
Class: Metabolism > Energy metabolism

Carbon fixation is an important pathway for autotrophs living in various environments. Plants and cyanobacteria fix CO2 as organic compounds using solar energy mainly by the reductive pentose phosphate cycle (also called Calvin cycle, Calvin-Benson cycle, or Calvin-Benson-Bassham cycle). There are, at least, five additional carbon fixation pathways known to exist in autotrophic bacteria and archaea, which differ in reducing compounds, energy source, and oxygen sensitivity of enzymes. (i) The reductive citric acid cycle (Arnon-Buchanan cycle) is found in microaerophiles and anaerobes, such as green sulfur bacteria. In one complete turn of this cycle, four molecules of CO2 are fixed by the enzymes that are sensitive to oxygen, resulting in the production of one molecule of oxaloacetate, which is itself an intermediate of the cycle. (ii) The reductive acetyl-CoA pathway (Wood-Ljungdahl pathway) is found in strictly anaerobic bacteria and archaea (Proteobacteria, Planctomycetes, Spirochaetes, and Euryarchaeota), some of which are methane-forming. A bifunctional enzyme, carbon monoxide dehydrogenase/acetyl-CoA synthase, catalyzes the reactions from CO2 to CO and from CO2 to a methyl group, and then to generate acetyl-CoA. (iii) The 3-hydroxypropionate bicycle is found in some green non-sulphur bacteria of the family Chloroflexaceae. In one complete turn of this bicycle, three molecules of bicarbonate are converted into one molecule of pyruvate. In addition, this bicycle provides the secondary benefit of useful intermediates for biosynthesis: acetyl-CoA, glyoxylate, and succinyl-CoA. (iv) The hydroxypropionate-hydroxybutyrate cycle is found in aerobic Crenarchaeota, Acidianus, Metallosphaera, and Sulfolobales. Some of the intermediates and the carboxylation reactions are the same as in the 3-hydroxypropionate bicycle. One complete turn of this cycle generates two molecules of acetyl-CoA, one of which is reutilized in the the cycle and the other is removed for cell material biosynthesis. (v) The dicarboxylate-hydroxybutyrate cycle was named after its intermediates: succinate (a kind of dicarboxylate) and hydroxybutyrate. This cycle has been found only in Ignicoccus hospitals, a strictly anaerobic hyperthermophilic archaea. Recent genome study suggests that this cycle may exist in Desulfurococcales (to which Ignicoccus belongs) and Thermoproteales (a taxon close to the origin of archaea). The first half of the cycle, from acetyl-CoA to succinate-CoA, corresponds to the reductive citric acid cycle and the latter half of the cycle, from succinate-CoA to two molecules of acetyl-CoA, corresponds to the hydroxypropionate-hydroxybutyrate cycle.

[Reactions]
- Acetyl-CoA => Malonyl-CoA. ATP + Acetyl-CoA + HCO3- <=> ADP + Orthophosphate + Malonyl-CoA (R00742, EC 6.4.1.2). Catalysed by acetyl-CoA carboxylase, biotin carboxylase subunit: accC (Asbog_02095); acetyl-CoA carboxylase carboxyl transferase subunit alpha: accA (Asbog_01909); acetyl-CoA carboxylase carboxyl transferase subunit beta: accD (Asbog_00098); acetyl-CoA carboxylase biotin carboxyl carrier protein: bccP (Asbog_02096).
- Succinate <=> Fumarate. Quinone + Succinate <=> Hydroquinone + Fumarate (R02164, EC 1.3.5.1). Catalysed by succinate dehydrogenase flavoprotein subunit: sdhA (Asbog_00369); succinate dehydrogenase iron-sulfur subunit: sdhB (Asbog_00368); succinate dehydrogenase cytochrome b subunit: Asbog_00371; succinate dehydrogenase membrane anchor subunit: Asbog_00370.
- Fumarate <=> (S)-Malate. (S)-Malate <=> Fumarate + H2O (R01082, EC 4.2.1.2). Catalysed by fumarate hydratase, class II: fumC (Asbog_02103).
- Acetyl-CoA => Pyruvate. 2 Reduced ferredoxin + Acetyl-CoA + CO2 + 2 H+ <=> 2 Oxidized ferredoxin + Pyruvate + CoA (R01196, EC 1.2.7.1). Catalysed by pyruvate-ferredoxin/flavodoxin oxidoreductase: Asbog_02373.
- Acetyl-CoA => Pyruvate. Pyruvate + CoA + Oxidized flavodoxin <=> Acetyl-CoA + CO2 + Reduced flavodoxin (R10866, EC 1.2.8.1). Catalysed by pyruvate-ferredoxin/flavodoxin oxidoreductase: Asbog_02373.
- Phosphoenolpyruvate => Oxaloacetate. Orthophosphate + Oxaloacetate <=> H2O + Phosphoenolpyruvate + CO2 (R00345, EC 4.1.1.31). Catalysed by phosphoenolpyruvate carboxylase: Asbog_01088.
- Isocitrate => cis-Aconitate. Isocitrate <=> cis-Aconitate + H2O (R01900, EC 4.2.1.3). Catalysed by aconitate hydratase: Asbog_02090.
- cis-Aconitate => Citrate. Citrate <=> cis-Aconitate + H2O (R01325, EC 4.2.1.3). Catalysed by aconitate hydratase: Asbog_02090.
- 10-Formyltetrahydrofolate => 5,10-Methenyltetrahydrofolate. 5,10-Methenyltetrahydrofolate + H2O <=> 10-Formyltetrahydrofolate + H+ (R01655, EC 3.5.4.9). Catalysed by methylenetetrahydrofolate dehydrogenase (NADP+) / methenyltetrahydrofolate cyclohydrolase: Asbog_00422.
- 5,10-Methenyltetrahydrofolate => 5,10-Methylenetetrahydrofolate. 5,10-Methylenetetrahydrofolate + NADP+ <=> 5,10-Methenyltetrahydrofolate + NADPH (R01220, EC 1.5.1.5). Catalysed by methylenetetrahydrofolate dehydrogenase (NADP+) / methenyltetrahydrofolate cyclohydrolase: Asbog_00422.
- 5,10-Methylenetetrahydrofolate => 5-Methyltetrahydrofolate. 5-Methyltetrahydrofolate + NAD+ <=> 5,10-Methylenetetrahydrofolate + NADH + H+ (R07168, EC 1.5.1.54). Catalysed by methylenetetrahydrofolate reductase (NADH): Asbog_00111.
- Acetyl phosphate <=> Acetate. ATP + Acetate <=> ADP + Acetyl phosphate (R00315, EC 2.7.2.1). Catalysed by acetate kinase: ackA (Asbog_01291).

[Compounds on the reference map, across all species]
CO2; Pyruvate; Acetyl-CoA; 2-Oxoglutarate; Acetate; Oxaloacetate; Succinate; Glyoxylate; Formate; Phosphoenolpyruvate; Malonyl-CoA; Succinyl-CoA; Propanoyl-CoA; Tetrahydrofolate; Fumarate; 5,10-Methylenetetrahydrofolate; (S)-Malate; Citrate; 3-Oxopropanoate; Acetyl phosphate; Succinate semialdehyde; 10-Formyltetrahydrofolate; CO; HCO3-; Isocitrate; Acetoacetyl-CoA; cis-Aconitate; 5-Methyltetrahydrofolate; 5,10-Methenyltetrahydrofolate; (3S)-Citryl-CoA; (S)-Methylmalonyl-CoA; Crotonoyl-CoA; Propenoyl-CoA; 4-Hydroxybutanoic acid; (3S)-Citramalyl-CoA; 3-Hydroxypropanoate; (S)-3-Hydroxybutanoyl-CoA; (R)-Methylmalonyl-CoA; L-Malyl-CoA; 3-Hydroxypropionyl-CoA; L-erythro-3-Methylmalyl-CoA; 2-Methylfumaryl-CoA; 4-Hydroxybutyryl-CoA; 3-Methylfumaryl-CoA

[Related pathways]
- Carbon fixation by Calvin cycle
